Carnitine metabolism in Rhodoferax lacus

Class: Amine and polyamine metabolism. Proteins placed by automatic annotation (unreviewed entries).

Member: carnitine 3-dehydrogenase (EC 1.1.1.108). Genes: DIC66_05350 (A0A3E1RGI5)
  carnitine + NAD(+) = 3-dehydrocarnitine + NADH + H(+) [RHEA:19265]
